L-phenylalanine biosynthesis in Leeuwenhoekiella aestuarii

Class: Amino-acid biosynthesis. Proteins placed by automatic annotation (unreviewed entries).

Sub-pathway: phenylpyruvate from prephenate
Step 1 of 1: prephenate dehydratase (EC 4.2.1.51). Genes: DSM04_104132 (A0A4V1KP68)
  prephenate + H(+) = 3-phenylpyruvate + CO2 + H2O [RHEA:21648]
